Organism: Oryza sativa Japonica Group
Source: MapMan bin assignment (MapMan store resource 541)

Genes assigned to this bin (3):
- LOC4333930 (phytochrome A-like)
- LOC4332623 (phytochrome B-like)
- LOC4334135 (phytochrome C-like)

MapMan bin: External stimuli response > light > red/far red light > phytochrome photoreceptor (PHY)
Identifier: 26.1.1.1
Parent bin: External stimuli response > light > red/far red light
